augustus_masked-scaffold25220-abinit-gene-0.0 targets (part 4 of 5)
Castanea mollissima, PlantRegMap

Genes with the motif in their promoter, continued:
maker-scaffold02123-augustus-gene-0.28 maker-scaffold02132-augustus-gene-0.23 maker-scaffold02132-augustus-gene-0.27 maker-scaffold02135-augustus-gene-0.28 maker-scaffold02140-augustus-gene-0.22 maker-scaffold02149-snap-gene-0.34 maker-scaffold02154-augustus-gene-0.21 maker-scaffold02155-snap-gene-0.36 maker-scaffold02160-snap-gene-0.24 maker-scaffold02167-snap-gene-0.21 maker-scaffold02205-augustus-gene-0.35 maker-scaffold02210-snap-gene-0.28 maker-scaffold02222-augustus-gene-0.14 maker-scaffold02226-augustus-gene-0.29 maker-scaffold02228-snap-gene-0.40 maker-scaffold02238-snap-gene-0.23 maker-scaffold02260-augustus-gene-0.22 maker-scaffold02264-snap-gene-0.27 maker-scaffold02266-augustus-gene-0.22 maker-scaffold02268-snap-gene-0.23 maker-scaffold02272-augustus-gene-0.36 maker-scaffold02283-augustus-gene-0.20 maker-scaffold02300-augustus-gene-0.27 maker-scaffold02303-augustus-gene-0.25 maker-scaffold02308-augustus-gene-0.26
maker-scaffold02309-snap-gene-0.24 maker-scaffold02318-snap-gene-0.14 maker-scaffold02332-snap-gene-0.37 maker-scaffold02334-snap-gene-0.22 maker-scaffold02335-snap-gene-0.30 maker-scaffold02338-augustus-gene-0.25 maker-scaffold02343-snap-gene-0.22 maker-scaffold02351-augustus-gene-0.20 maker-scaffold02364-augustus-gene-0.25 maker-scaffold02372-snap-gene-0.43 maker-scaffold02381-snap-gene-0.26 maker-scaffold02393-snap-gene-0.27 maker-scaffold02397-snap-gene-0.31 maker-scaffold02406-snap-gene-0.26 maker-scaffold02408-snap-gene-0.28 maker-scaffold02421-augustus-gene-0.13 maker-scaffold02428-augustus-gene-0.21 maker-scaffold02431-snap-gene-0.27 maker-scaffold02432-snap-gene-0.33 maker-scaffold02437-snap-gene-0.46 maker-scaffold02443-augustus-gene-0.21 maker-scaffold02446-snap-gene-0.28 maker-scaffold02450-snap-gene-0.33 maker-scaffold02463-augustus-gene-0.31 maker-scaffold02463-snap-gene-0.33
maker-scaffold02474-augustus-gene-0.29 maker-scaffold02474-augustus-gene-0.30 maker-scaffold02496-snap-gene-0.29 maker-scaffold02497-augustus-gene-0.29 maker-scaffold02501-augustus-gene-0.34 maker-scaffold02516-snap-gene-0.21 maker-scaffold02528-snap-gene-0.33 maker-scaffold02529-snap-gene-0.26 maker-scaffold02530-snap-gene-0.34 maker-scaffold02531-augustus-gene-0.21 maker-scaffold02535-snap-gene-0.25 maker-scaffold02535-snap-gene-0.28 maker-scaffold02536-augustus-gene-0.17 maker-scaffold02549-snap-gene-0.32 maker-scaffold02560-augustus-gene-0.19 maker-scaffold02560-augustus-gene-0.20 maker-scaffold02578-snap-gene-0.31 maker-scaffold02583-augustus-gene-0.29 maker-scaffold02589-augustus-gene-0.12 maker-scaffold02601-snap-gene-0.25 maker-scaffold02616-augustus-gene-0.23 maker-scaffold02628-snap-gene-0.29 maker-scaffold02645-augustus-gene-0.24 maker-scaffold02650-augustus-gene-0.19 maker-scaffold02655-snap-gene-0.28
maker-scaffold02661-snap-gene-0.22 maker-scaffold02675-snap-gene-0.18 maker-scaffold02685-augustus-gene-0.24 maker-scaffold02688-snap-gene-0.25 maker-scaffold02698-augustus-gene-0.21 maker-scaffold02707-augustus-gene-0.21 maker-scaffold02737-snap-gene-0.27 maker-scaffold02763-snap-gene-0.20 maker-scaffold02767-augustus-gene-0.24 maker-scaffold02773-snap-gene-0.34 maker-scaffold02779-augustus-gene-0.16 maker-scaffold02784-augustus-gene-0.30 maker-scaffold02794-snap-gene-0.20 maker-scaffold02807-augustus-gene-0.6 maker-scaffold02811-augustus-gene-0.20 maker-scaffold02812-snap-gene-0.36 maker-scaffold02813-augustus-gene-0.15 maker-scaffold02825-snap-gene-0.34 maker-scaffold02841-snap-gene-0.29 maker-scaffold02857-snap-gene-0.23 maker-scaffold02867-augustus-gene-0.17 maker-scaffold02874-snap-gene-0.14 maker-scaffold02875-snap-gene-0.23 maker-scaffold02893-snap-gene-0.47 maker-scaffold02900-augustus-gene-0.20
maker-scaffold02912-augustus-gene-0.21 maker-scaffold02914-augustus-gene-0.14 maker-scaffold02932-snap-gene-0.18 maker-scaffold02940-augustus-gene-0.16 maker-scaffold02940-augustus-gene-0.17 maker-scaffold02941-snap-gene-0.19 maker-scaffold02944-snap-gene-0.20 maker-scaffold02950-augustus-gene-0.25 maker-scaffold02966-augustus-gene-0.11 maker-scaffold02970-snap-gene-0.24 maker-scaffold02977-augustus-gene-0.30 maker-scaffold02981-snap-gene-0.26 maker-scaffold02995-snap-gene-0.15 maker-scaffold03012-snap-gene-0.26 maker-scaffold03015-snap-gene-0.27 maker-scaffold03017-snap-gene-0.18 maker-scaffold03017-snap-gene-0.19 maker-scaffold03025-augustus-gene-0.15 maker-scaffold03025-augustus-gene-0.16 maker-scaffold03031-snap-gene-0.22 maker-scaffold03056-snap-gene-0.15 maker-scaffold03063-augustus-gene-0.18 maker-scaffold03073-augustus-gene-0.17 maker-scaffold03075-augustus-gene-0.21 maker-scaffold03091-augustus-gene-0.21
maker-scaffold03112-augustus-gene-0.12 maker-scaffold03113-augustus-gene-0.13 maker-scaffold03119-snap-gene-0.24 maker-scaffold03123-snap-gene-0.17 maker-scaffold03136-snap-gene-0.30 maker-scaffold03138-snap-gene-0.16 maker-scaffold03157-snap-gene-0.21 maker-scaffold03160-augustus-gene-0.22 maker-scaffold03162-snap-gene-0.26 maker-scaffold03165-snap-gene-0.22 maker-scaffold03176-augustus-gene-0.12 maker-scaffold03181-snap-gene-0.24 maker-scaffold03191-snap-gene-0.20 maker-scaffold03195-augustus-gene-0.20 maker-scaffold03201-snap-gene-0.26 maker-scaffold03218-augustus-gene-0.21 maker-scaffold03219-augustus-gene-0.10 maker-scaffold03228-snap-gene-0.26 maker-scaffold03228-snap-gene-0.29 maker-scaffold03259-snap-gene-0.44 maker-scaffold03267-snap-gene-0.18 maker-scaffold03287-augustus-gene-0.18 maker-scaffold03300-snap-gene-0.26 maker-scaffold03320-snap-gene-0.17 maker-scaffold03324-augustus-gene-0.20
maker-scaffold03365-snap-gene-0.23 maker-scaffold03368-augustus-gene-0.16 maker-scaffold03370-snap-gene-0.26 maker-scaffold03390-snap-gene-0.29 maker-scaffold03391-augustus-gene-0.22 maker-scaffold03404-snap-gene-0.37 maker-scaffold03406-snap-gene-0.29 maker-scaffold03409-augustus-gene-0.16 maker-scaffold03429-augustus-gene-0.20 maker-scaffold03439-augustus-gene-0.15 maker-scaffold03463-augustus-gene-0.16 maker-scaffold03465-snap-gene-0.20 maker-scaffold03500-augustus-gene-0.23 maker-scaffold03504-snap-gene-0.30 maker-scaffold03506-augustus-gene-0.17 maker-scaffold03527-snap-gene-0.23 maker-scaffold03532-snap-gene-0.19 maker-scaffold03541-augustus-gene-0.16 maker-scaffold03541-snap-gene-0.19 maker-scaffold03546-snap-gene-0.26 maker-scaffold03548-snap-gene-0.20 maker-scaffold03564-augustus-gene-0.15 maker-scaffold03570-augustus-gene-0.12 maker-scaffold03579-snap-gene-0.20 maker-scaffold03583-augustus-gene-0.25
maker-scaffold03592-snap-gene-0.25 maker-scaffold03602-snap-gene-0.19 maker-scaffold03611-augustus-gene-0.15 maker-scaffold03620-augustus-gene-0.13 maker-scaffold03622-snap-gene-0.27 maker-scaffold03627-augustus-gene-0.13 maker-scaffold03639-augustus-gene-0.18 maker-scaffold03639-snap-gene-0.21 maker-scaffold03643-augustus-gene-0.22 maker-scaffold03644-augustus-gene-0.21 maker-scaffold03666-augustus-gene-0.15 maker-scaffold03667-snap-gene-0.16 maker-scaffold03667-snap-gene-0.17 maker-scaffold03688-snap-gene-0.20 maker-scaffold03699-augustus-gene-0.9 maker-scaffold03700-snap-gene-0.23 maker-scaffold03733-augustus-gene-0.19 maker-scaffold03734-snap-gene-0.30 maker-scaffold03755-augustus-gene-0.21 maker-scaffold03772-snap-gene-0.17 maker-scaffold03775-augustus-gene-0.15 maker-scaffold03777-augustus-gene-0.24 maker-scaffold03781-augustus-gene-0.19 maker-scaffold03801-snap-gene-0.26 maker-scaffold03805-augustus-gene-0.19
maker-scaffold03806-augustus-gene-0.22 maker-scaffold03822-snap-gene-0.17 maker-scaffold03826-snap-gene-0.29 maker-scaffold03827-augustus-gene-0.17 maker-scaffold03827-augustus-gene-0.19 maker-scaffold03831-snap-gene-0.19 maker-scaffold03834-snap-gene-0.16 maker-scaffold03837-augustus-gene-0.19 maker-scaffold03847-snap-gene-0.24 maker-scaffold03850-augustus-gene-0.15 maker-scaffold03857-augustus-gene-0.21 maker-scaffold03868-snap-gene-0.15 maker-scaffold03876-augustus-gene-0.22 maker-scaffold03899-snap-gene-0.23 maker-scaffold03924-snap-gene-0.31 maker-scaffold03931-snap-gene-0.16 maker-scaffold03936-augustus-gene-0.15 maker-scaffold03986-snap-gene-0.12 maker-scaffold04010-snap-gene-0.20 maker-scaffold04021-augustus-gene-0.19 maker-scaffold04042-augustus-gene-0.14 maker-scaffold04045-snap-gene-0.30 maker-scaffold04054-snap-gene-0.16 maker-scaffold04057-augustus-gene-0.16 maker-scaffold04070-snap-gene-0.14
maker-scaffold04072-augustus-gene-0.16 maker-scaffold04094-augustus-gene-0.12 maker-scaffold04098-augustus-gene-0.14 maker-scaffold04102-augustus-gene-0.32 maker-scaffold04113-augustus-gene-0.9 maker-scaffold04127-augustus-gene-0.9 maker-scaffold04135-augustus-gene-0.9 maker-scaffold04141-augustus-gene-0.7 maker-scaffold04142-snap-gene-0.16 maker-scaffold04161-snap-gene-0.26 maker-scaffold04203-snap-gene-0.20 maker-scaffold04203-snap-gene-0.21 maker-scaffold04205-augustus-gene-0.14 maker-scaffold04209-augustus-gene-0.16 maker-scaffold04231-snap-gene-0.31 maker-scaffold04234-augustus-gene-0.14 maker-scaffold04264-augustus-gene-0.13 maker-scaffold04266-augustus-gene-0.11 maker-scaffold04269-augustus-gene-0.23 maker-scaffold04269-augustus-gene-0.26 maker-scaffold04276-snap-gene-0.24 maker-scaffold04286-augustus-gene-0.19 maker-scaffold04308-augustus-gene-0.16 maker-scaffold04333-augustus-gene-0.14 maker-scaffold04344-augustus-gene-0.9
maker-scaffold04347-augustus-gene-0.10 maker-scaffold04364-augustus-gene-0.23 maker-scaffold04371-snap-gene-0.18 maker-scaffold04373-augustus-gene-0.14 maker-scaffold04373-snap-gene-0.15 maker-scaffold04388-snap-gene-0.19 maker-scaffold04411-snap-gene-0.16 maker-scaffold04414-snap-gene-0.27 maker-scaffold04419-snap-gene-0.24 maker-scaffold04425-augustus-gene-0.12 maker-scaffold04441-snap-gene-0.17 maker-scaffold04441-snap-gene-0.18 maker-scaffold04445-snap-gene-0.15 maker-scaffold04450-snap-gene-0.17 maker-scaffold04456-augustus-gene-0.10 maker-scaffold04465-augustus-gene-0.26 maker-scaffold04467-augustus-gene-0.8 maker-scaffold04469-snap-gene-0.19 maker-scaffold04470-augustus-gene-0.20 maker-scaffold04479-snap-gene-0.8 maker-scaffold04480-snap-gene-0.14 maker-scaffold04502-snap-gene-0.30 maker-scaffold04535-augustus-gene-0.16 maker-scaffold04544-augustus-gene-0.14 maker-scaffold04545-augustus-gene-0.17
maker-scaffold04558-augustus-gene-0.8 maker-scaffold04575-augustus-gene-0.13 maker-scaffold04595-augustus-gene-0.20 maker-scaffold04595-snap-gene-0.21 maker-scaffold04599-augustus-gene-0.12 maker-scaffold04603-snap-gene-0.26 maker-scaffold04613-augustus-gene-0.16 maker-scaffold04613-snap-gene-0.19 maker-scaffold04631-augustus-gene-0.18 maker-scaffold04635-augustus-gene-0.15 maker-scaffold04636-snap-gene-0.18 maker-scaffold04662-augustus-gene-0.23 maker-scaffold04665-augustus-gene-0.12 maker-scaffold04668-snap-gene-0.22 maker-scaffold04676-augustus-gene-0.13 maker-scaffold04679-snap-gene-0.21 maker-scaffold04699-snap-gene-0.13 maker-scaffold04701-snap-gene-0.17 maker-scaffold04702-snap-gene-0.13 maker-scaffold04724-snap-gene-0.19 maker-scaffold04730-augustus-gene-0.13 maker-scaffold04746-snap-gene-0.20 maker-scaffold04746-snap-gene-0.22 maker-scaffold04747-augustus-gene-0.13 maker-scaffold04754-augustus-gene-0.13
maker-scaffold04755-snap-gene-0.16 maker-scaffold04778-augustus-gene-0.6 maker-scaffold04791-augustus-gene-0.13 maker-scaffold04816-augustus-gene-0.21 maker-scaffold04841-snap-gene-0.21 maker-scaffold04851-augustus-gene-0.19 maker-scaffold04854-snap-gene-0.14 maker-scaffold04870-snap-gene-0.17 maker-scaffold04874-augustus-gene-0.8 maker-scaffold04885-augustus-gene-0.16 maker-scaffold04889-snap-gene-0.30 maker-scaffold04889-snap-gene-0.33 maker-scaffold04909-snap-gene-0.33 maker-scaffold04924-augustus-gene-0.13 maker-scaffold04957-augustus-gene-0.18 maker-scaffold04966-augustus-gene-0.12 maker-scaffold04980-augustus-gene-0.6 maker-scaffold05004-snap-gene-0.13 maker-scaffold05012-augustus-gene-0.19 maker-scaffold05021-augustus-gene-0.11 maker-scaffold05026-augustus-gene-0.20 maker-scaffold05033-augustus-gene-0.14 maker-scaffold05041-snap-gene-0.17 maker-scaffold05091-snap-gene-0.18 maker-scaffold05119-augustus-gene-0.15
maker-scaffold05124-snap-gene-0.8 maker-scaffold05130-snap-gene-0.16 maker-scaffold05144-augustus-gene-0.10 maker-scaffold05179-augustus-gene-0.18 maker-scaffold05185-augustus-gene-0.9 maker-scaffold05209-snap-gene-0.14 maker-scaffold05219-snap-gene-0.17 maker-scaffold05224-augustus-gene-0.17 maker-scaffold05224-snap-gene-0.18 maker-scaffold05228-augustus-gene-0.14 maker-scaffold05232-augustus-gene-0.16 maker-scaffold05246-augustus-gene-0.6 maker-scaffold05271-snap-gene-0.17 maker-scaffold05282-snap-gene-0.24 maker-scaffold05297-augustus-gene-0.9 maker-scaffold05301-augustus-gene-0.22 maker-scaffold05309-augustus-gene-0.16 maker-scaffold05324-snap-gene-0.15 maker-scaffold05332-augustus-gene-0.14 maker-scaffold05339-snap-gene-0.12 maker-scaffold05342-augustus-gene-0.14 maker-scaffold05349-snap-gene-0.30 maker-scaffold05357-snap-gene-0.19 maker-scaffold05361-augustus-gene-0.16 maker-scaffold05361-augustus-gene-0.17
maker-scaffold05365-augustus-gene-0.12 maker-scaffold05366-snap-gene-0.14 maker-scaffold05373-augustus-gene-0.13 maker-scaffold05392-snap-gene-0.14 maker-scaffold05399-snap-gene-0.10 maker-scaffold05416-snap-gene-0.19 maker-scaffold05419-snap-gene-0.10 maker-scaffold05425-augustus-gene-0.12 maker-scaffold05435-snap-gene-0.20 maker-scaffold05437-snap-gene-0.15 maker-scaffold05450-augustus-gene-0.11 maker-scaffold05458-augustus-gene-0.14 maker-scaffold05471-snap-gene-0.9 maker-scaffold05498-augustus-gene-0.12 maker-scaffold05514-augustus-gene-0.23 maker-scaffold05519-augustus-gene-0.22 maker-scaffold05524-augustus-gene-0.20 maker-scaffold05533-augustus-gene-0.5 maker-scaffold05549-augustus-gene-0.14 maker-scaffold05549-augustus-gene-0.15 maker-scaffold05555-snap-gene-0.18 maker-scaffold05608-augustus-gene-0.16 maker-scaffold05644-snap-gene-0.15 maker-scaffold05657-snap-gene-0.13 maker-scaffold05665-augustus-gene-0.6
maker-scaffold05670-snap-gene-0.24 maker-scaffold05675-snap-gene-0.14 maker-scaffold05730-snap-gene-0.21 maker-scaffold05738-snap-gene-0.12 maker-scaffold05740-snap-gene-0.16 maker-scaffold05754-snap-gene-0.15 maker-scaffold05785-augustus-gene-0.10 maker-scaffold05820-snap-gene-0.15 maker-scaffold05834-augustus-gene-0.19 maker-scaffold05840-snap-gene-0.21 maker-scaffold05856-augustus-gene-0.13 maker-scaffold05856-augustus-gene-0.16 maker-scaffold05857-augustus-gene-0.13 maker-scaffold05863-augustus-gene-0.15 maker-scaffold05893-snap-gene-0.17 maker-scaffold05921-augustus-gene-0.11 maker-scaffold05930-snap-gene-0.24 maker-scaffold05932-snap-gene-0.7 maker-scaffold05939-snap-gene-0.19 maker-scaffold05946-augustus-gene-0.9 maker-scaffold05953-snap-gene-0.11 maker-scaffold05982-snap-gene-0.22 maker-scaffold05986-snap-gene-0.21 maker-scaffold05996-augustus-gene-0.4 maker-scaffold05997-snap-gene-0.16
maker-scaffold06000-snap-gene-0.20 maker-scaffold06007-snap-gene-0.23 maker-scaffold06009-snap-gene-0.16 maker-scaffold06012-augustus-gene-0.14 maker-scaffold06014-snap-gene-0.9 maker-scaffold06028-augustus-gene-0.5 maker-scaffold06036-augustus-gene-0.10 maker-scaffold06037-augustus-gene-0.13 maker-scaffold06051-augustus-gene-0.14 maker-scaffold06055-snap-gene-0.18 maker-scaffold06100-snap-gene-0.16 maker-scaffold06119-augustus-gene-0.15 maker-scaffold06132-snap-gene-0.8 maker-scaffold06134-snap-gene-0.27 maker-scaffold06138-augustus-gene-0.12 maker-scaffold06143-snap-gene-0.16 maker-scaffold06186-augustus-gene-0.14 maker-scaffold06186-snap-gene-0.18 maker-scaffold06189-snap-gene-0.17 maker-scaffold06192-snap-gene-0.11 maker-scaffold06195-augustus-gene-0.7 maker-scaffold06205-augustus-gene-0.13 maker-scaffold06229-snap-gene-0.23 maker-scaffold06262-snap-gene-0.16 maker-scaffold06360-augustus-gene-0.17
maker-scaffold06366-snap-gene-0.28 maker-scaffold06369-augustus-gene-0.11 maker-scaffold06371-snap-gene-0.15 maker-scaffold06380-snap-gene-0.9 maker-scaffold06382-augustus-gene-0.14 maker-scaffold06385-snap-gene-0.18 maker-scaffold06393-augustus-gene-0.9 maker-scaffold06412-augustus-gene-0.14 maker-scaffold06432-augustus-gene-0.15 maker-scaffold06444-augustus-gene-0.12 maker-scaffold06447-snap-gene-0.16 maker-scaffold06455-snap-gene-0.16 maker-scaffold06455-snap-gene-0.18 maker-scaffold06460-snap-gene-0.14 maker-scaffold06465-snap-gene-0.16 maker-scaffold06515-snap-gene-0.17 maker-scaffold06542-snap-gene-0.9 maker-scaffold06551-augustus-gene-0.8 maker-scaffold06572-augustus-gene-0.6 maker-scaffold06643-snap-gene-0.6 maker-scaffold06671-augustus-gene-0.14 maker-scaffold06747-snap-gene-0.10 maker-scaffold06796-augustus-gene-0.12 maker-scaffold06816-augustus-gene-0.7 maker-scaffold06835-snap-gene-0.19
maker-scaffold06851-snap-gene-0.14 maker-scaffold06859-snap-gene-0.10 maker-scaffold06866-augustus-gene-0.16 maker-scaffold06885-augustus-gene-0.11 maker-scaffold06890-snap-gene-0.9 maker-scaffold06900-augustus-gene-0.12 maker-scaffold06932-augustus-gene-0.9 maker-scaffold06952-augustus-gene-0.16 maker-scaffold06980-snap-gene-0.7 maker-scaffold06991-snap-gene-0.13 maker-scaffold07006-snap-gene-0.15 maker-scaffold07020-snap-gene-0.8 maker-scaffold07040-augustus-gene-0.11 maker-scaffold07049-snap-gene-0.16 maker-scaffold07062-snap-gene-0.18 maker-scaffold07093-augustus-gene-0.14 maker-scaffold07102-snap-gene-0.19 maker-scaffold07146-snap-gene-0.14 maker-scaffold07172-snap-gene-0.11 maker-scaffold07175-augustus-gene-0.11 maker-scaffold07219-augustus-gene-0.9 maker-scaffold07219-snap-gene-0.10 maker-scaffold07242-snap-gene-0.8 maker-scaffold07281-snap-gene-0.7 maker-scaffold07290-snap-gene-0.13
maker-scaffold07307-snap-gene-0.13 maker-scaffold07337-snap-gene-0.20 maker-scaffold07340-augustus-gene-0.5 maker-scaffold07390-snap-gene-0.6 maker-scaffold07463-augustus-gene-0.11 maker-scaffold07511-augustus-gene-0.7 maker-scaffold07538-snap-gene-0.18 maker-scaffold07571-snap-gene-0.11 maker-scaffold07585-augustus-gene-0.11 maker-scaffold07609-augustus-gene-0.7 maker-scaffold07625-augustus-gene-0.8 maker-scaffold07626-snap-gene-0.7 maker-scaffold07636-snap-gene-0.8 maker-scaffold07642-augustus-gene-0.8 maker-scaffold07644-augustus-gene-0.11 maker-scaffold07644-snap-gene-0.12 maker-scaffold07650-augustus-gene-0.11 maker-scaffold07661-augustus-gene-0.12 maker-scaffold07703-snap-gene-0.8 maker-scaffold07732-augustus-gene-0.4 maker-scaffold07735-augustus-gene-0.17 maker-scaffold07781-augustus-gene-0.8 maker-scaffold07782-augustus-gene-0.11 maker-scaffold07790-snap-gene-0.15 maker-scaffold07794-snap-gene-0.11
maker-scaffold07832-augustus-gene-0.4 maker-scaffold07854-snap-gene-0.23 maker-scaffold07867-snap-gene-0.24 maker-scaffold07880-snap-gene-0.19 maker-scaffold07897-snap-gene-0.9 maker-scaffold07918-snap-gene-0.10 maker-scaffold07945-snap-gene-0.13 maker-scaffold07946-augustus-gene-0.14 maker-scaffold07949-snap-gene-0.12 maker-scaffold07968-snap-gene-0.11 maker-scaffold07970-augustus-gene-0.6 maker-scaffold07974-augustus-gene-0.6 maker-scaffold07985-augustus-gene-0.10 maker-scaffold07993-snap-gene-0.12 maker-scaffold07994-snap-gene-0.18 maker-scaffold08025-augustus-gene-0.12 maker-scaffold08096-snap-gene-0.22 maker-scaffold08149-augustus-gene-0.6 maker-scaffold08152-augustus-gene-0.6 maker-scaffold08156-augustus-gene-0.10 maker-scaffold08197-augustus-gene-0.9 maker-scaffold08216-augustus-gene-0.7 maker-scaffold08225-augustus-gene-0.9 maker-scaffold08240-augustus-gene-0.10 maker-scaffold08241-augustus-gene-0.6
maker-scaffold08244-snap-gene-0.19 maker-scaffold08272-snap-gene-0.6 maker-scaffold08276-snap-gene-0.20 maker-scaffold08278-augustus-gene-0.11 maker-scaffold08299-augustus-gene-0.10 maker-scaffold08326-augustus-gene-0.6 maker-scaffold08386-augustus-gene-0.7 maker-scaffold08413-augustus-gene-0.8 maker-scaffold08503-augustus-gene-0.7 maker-scaffold08515-augustus-gene-0.4 maker-scaffold08518-augustus-gene-0.9 maker-scaffold08595-snap-gene-0.12 maker-scaffold08602-augustus-gene-0.9 maker-scaffold08624-snap-gene-0.14 maker-scaffold08676-snap-gene-0.16 maker-scaffold08701-snap-gene-0.7 maker-scaffold08732-snap-gene-0.9 maker-scaffold08750-augustus-gene-0.7 maker-scaffold08756-augustus-gene-0.10 maker-scaffold08760-augustus-gene-0.10 maker-scaffold08760-augustus-gene-0.9 maker-scaffold08779-snap-gene-0.12 maker-scaffold08811-augustus-gene-0.6 maker-scaffold08836-augustus-gene-0.10 maker-scaffold08841-augustus-gene-0.2
maker-scaffold08855-snap-gene-0.10 maker-scaffold08873-snap-gene-0.14 maker-scaffold08886-augustus-gene-0.8 maker-scaffold08905-snap-gene-0.8 maker-scaffold08924-snap-gene-0.10 maker-scaffold08931-snap-gene-0.10 maker-scaffold08960-augustus-gene-0.6 maker-scaffold09031-augustus-gene-0.10 maker-scaffold09069-augustus-gene-0.9 maker-scaffold09114-augustus-gene-0.4 maker-scaffold09226-snap-gene-0.16 maker-scaffold09228-snap-gene-0.11 maker-scaffold09231-augustus-gene-0.11 maker-scaffold09275-augustus-gene-0.12 maker-scaffold09280-snap-gene-0.9 maker-scaffold09299-snap-gene-0.12 maker-scaffold09312-augustus-gene-0.11 maker-scaffold09312-snap-gene-0.15 maker-scaffold09364-augustus-gene-0.6 maker-scaffold09380-snap-gene-0.12 maker-scaffold09394-augustus-gene-0.15 maker-scaffold09450-augustus-gene-0.11 maker-scaffold09450-snap-gene-0.12 maker-scaffold09453-augustus-gene-0.7 maker-scaffold09499-augustus-gene-0.4
maker-scaffold09501-snap-gene-0.14 maker-scaffold09515-snap-gene-0.12 maker-scaffold09526-snap-gene-0.8 maker-scaffold09553-snap-gene-0.8 maker-scaffold09571-snap-gene-0.8 maker-scaffold09572-augustus-gene-0.11 maker-scaffold09596-augustus-gene-0.16 maker-scaffold09613-snap-gene-0.7 maker-scaffold09625-snap-gene-0.10 maker-scaffold09633-augustus-gene-0.11 maker-scaffold09712-augustus-gene-0.11 maker-scaffold09722-augustus-gene-0.11 maker-scaffold09780-augustus-gene-0.8 maker-scaffold09832-snap-gene-0.7 maker-scaffold09862-snap-gene-0.8 maker-scaffold09889-snap-gene-0.10 maker-scaffold09896-snap-gene-0.12 maker-scaffold09917-snap-gene-0.12 maker-scaffold09933-snap-gene-0.11 maker-scaffold09967-augustus-gene-0.8 maker-scaffold10034-augustus-gene-0.16 maker-scaffold10043-augustus-gene-0.8 maker-scaffold10043-snap-gene-0.10 maker-scaffold10054-snap-gene-0.9 maker-scaffold10062-snap-gene-0.11
maker-scaffold10073-snap-gene-0.11 maker-scaffold10100-snap-gene-0.18 maker-scaffold10102-snap-gene-0.8 maker-scaffold10102-snap-gene-0.9 maker-scaffold10103-augustus-gene-0.9 maker-scaffold10127-augustus-gene-0.10 maker-scaffold10139-augustus-gene-0.7 maker-scaffold10184-snap-gene-0.10 maker-scaffold10196-augustus-gene-0.14 maker-scaffold10230-augustus-gene-0.7 maker-scaffold10302-snap-gene-0.9 maker-scaffold10303-snap-gene-0.12 maker-scaffold10348-snap-gene-0.10 maker-scaffold10360-snap-gene-0.13 maker-scaffold10388-augustus-gene-0.6 maker-scaffold10456-augustus-gene-0.12 maker-scaffold10513-augustus-gene-0.11 maker-scaffold10521-augustus-gene-0.8 maker-scaffold10634-augustus-gene-0.7 maker-scaffold10677-snap-gene-0.9 maker-scaffold10801-snap-gene-0.8 maker-scaffold10805-snap-gene-0.10 maker-scaffold10810-snap-gene-0.10 maker-scaffold10821-augustus-gene-0.7 maker-scaffold10911-augustus-gene-0.10
